Organism: Galleria mellonella. Proteins placed by automatic annotation (unreviewed entries).

Other members. Genes: LOC113517092 (A0A6J1WWZ8)

Pathway: L-methionine biosynthesis via de novo pathway (amino-acid biosynthesis) in Galleria mellonella.
